Organism: Nocardia yunnanensis. Proteins placed by automatic annotation (unreviewed entries).

Sub-pathway: L-homocysteine from S-adenosyl-L-homocysteine
Step 1 of 1: adenosylhomocysteinase (EC 3.13.2.1). Genes: ahcY (D7D52_00645, A0A386Z4R4)
  S-adenosyl-L-homocysteine + H2O = L-homocysteine + adenosine [RHEA:21708]

Pathway: L-homocysteine biosynthesis (amino-acid biosynthesis) in Nocardia yunnanensis.
